EMBL GEMs Chondromyces apiculatus DSM 436: Transport, Outer Membrane Porin
Organism: Chondromyces apiculatus DSM 436
70 reactions and 5 genes.
The model file names no subsystems; reactions are grouped by the subsystem or pathway that their identifiers have in BiGG, VMH, KEGG or MetaCyc, so a group may be only a fragment of its pathway.

1. 23cUMP transport via diffusion (extracellular to periplasm) (23CUMPtex)
   2',3'-Cyclic UMP [extracellular space] ⇌ 2',3'-Cyclic UMP [periplasm]

2. Acetoacetate transport via diffusion (extracellular to periplasm) (ACACtex)
   Acetoacetate [extracellular space] ⇌ Acetoacetate [periplasm]

3. Acetate transport via diffusion (extracellular to periplasm) (ACtex)
   Acetate [extracellular space] ⇌ Acetate [periplasm]
   Genes: WP_044248178.1 or WP_081864805.1

4. Alpha-ketoglutarate transport via diffusion (extracellular to periplasm) (AKGtex)
   2-Oxoglutarate [extracellular space] ⇌ 2-Oxoglutarate [periplasm]

5. D-alanyl-D-alanine (DalaDala) transport via diffusion (extracellular to periplasm) (ALAALAtex)
   D-Alanyl-D-alanine [extracellular space] ⇌ D-Alanyl-D-alanine [periplasm]

6. L-asparagine transport via diffusion (extracellular to periplasm) (ASNtex)
   L-Asparagine [extracellular space] ⇌ L-Asparagine [periplasm]

7. L-aspartate transport via diffusion (extracellular to periplasm) (ASPtex)
   L-Aspartate [extracellular space] ⇌ L-Aspartate [periplasm]

8. Butyrate transport via diffusion (extracellular to periplasm) (BUTtex)
   Butyrate (n-C4:0) [extracellular space] ⇌ Butyrate (n-C4:0) [periplasm]
   Genes: WP_044248178.1 or WP_081864805.1

9. Calcium (Ca+2) transport via diffusion (extracellular to periplasm) (CA2tex), EC 3.6.3.8
   Calcium [extracellular space] ⇌ Calcium [periplasm]
   Genes: WP_044248178.1 or WP_081864805.1

10. Cadmium (Cd+2) transport via diffusion (extracellular to periplasm) (CD2tex)
   Cadmium [extracellular space] ⇌ Cadmium [periplasm]
   Genes: WP_044248178.1 or WP_081864805.1

11. Chitobiose transport via diffusion (extracellular to periplasm) (CHTBStex)
   N,N'-diacetylchitobiose [extracellular space] ⇌ N,N'-diacetylchitobiose [periplasm]

12. Chloride (Cl-1) transport via diffusion (extracellular to periplasm) (CLtex)
   Chloride [extracellular space] ⇌ Chloride [periplasm]
   Genes: WP_044248178.1 or WP_081864805.1

13. CO2 transport via diffusion (extracellular to periplasm) (CO2tex)
   CO2 [extracellular space] ⇌ CO2 [periplasm]
   Genes: WP_044248178.1 or WP_081864805.1

14. Cobalt (Co+2) transport via diffusion (extracellular to periplasm) (COBALT2tex)
   Co2+ [extracellular space] ⇌ Co2+ [periplasm]
   Genes: WP_044248178.1 or WP_081864805.1

15. L-carnitine transport via diffusion (extracellular to periplasm) (CRNtex)
   L-Carnitine [extracellular space] ⇌ L-Carnitine [periplasm]

16. Copper (Cu+2) transport via diffusion (extracellular to periplasm) (CU2tex)
   Cu2+ [extracellular space] ⇌ Cu2+ [periplasm]
   Genes: WP_044248178.1 or WP_081864805.1

17. Copper (Cu+1) transport via diffusion (extracellular to periplasm) (CUtex)
   Cu+ [extracellular space] ⇌ Cu+ [periplasm]
   Genes: WP_044248178.1 or WP_081864805.1

18. D-Alanine transport via diffusion (extracellular to periplasm) (DALAtex)
   D-Alanine [extracellular space] ⇌ D-Alanine [periplasm]

19. DAMP transport via diffusion (extracellular to periplasm) (DAMPtex)
   DAMP [extracellular space] ⇌ DAMP [periplasm]

20. D-arabinose transport via diffusion (extracellular to periplasm) (DARBtex)
   D Arabinose [extracellular space] ⇌ D Arabinose [periplasm]
   Genes: WP_081865863.1

21. Decanoate transport via diffusion (extracellular to periplasm) (DCAtex)
   Decanoate (n-C10:0) [extracellular space] ⇌ Decanoate (n-C10:0) [periplasm]

22. DCMP transport via diffusion (extracellular to periplasm) (DCMPtex)
   DCMP [extracellular space] ⇌ DCMP [periplasm]

23. DGMP transport via diffusion (extracellular to periplasm) (DGMPtex)
   DGMP [extracellular space] ⇌ DGMP [periplasm]

24. Deoxyguanosine transport via diffusion (extracellular to periplasm) (DGSNtex)
   Deoxyguanosine [extracellular space] ⇌ Deoxyguanosine [periplasm]

25. DTMP transport via diffusion (extracellular to periplasm) (DTMPtex)
   DTMP [extracellular space] ⇌ DTMP [periplasm]

26. Ethanol transport via diffusion (extracellular to periplasm) (ETOHtex)
   Ethanol [extracellular space] ⇌ Ethanol [periplasm]
   Genes: WP_044248178.1 or WP_081864805.1

27. Iron (II) transport via diffusion (extracellular to periplasm) (FE2tex)
   Fe2+ [extracellular space] ⇌ Fe2+ [periplasm]
   Genes: WP_044248178.1 or WP_081864805.1

28. Iron (III) transport via diffusion (extracellular to periplasm) (FE3tex)
   Fe3+ [extracellular space] ⇌ Fe3+ [periplasm]
   Genes: WP_044248178.1 or WP_081864805.1

29. Formate transport via diffusion (extracellular to periplasm) (FORtex)
   Formate [extracellular space] ⇌ Formate [periplasm]
   Genes: WP_044248178.1 or WP_081864805.1

30. Fumarate transport via diffusion (extracellular to periplasm) (FUMtex)
   Fumarate [extracellular space] ⇌ Fumarate [periplasm]

31. D-gluconate transport via diffusion (extracellular to periplasm) (GLCNtex)
   D-Gluconate [extracellular space] ⇌ D-Gluconate [periplasm]

32. D-glucuronat transport via diffusion (extracellular to periplasm) (GLCURtex)
   D-Glucuronate [extracellular space] ⇌ D-Glucuronate [periplasm]
   Genes: WP_044248178.1 or WP_081864805.1

33. Glycerol transport via diffusion (extracellular to periplasm) (GLYCtex)
   Glycerol [extracellular space] ⇌ Glycerol [periplasm]
   Genes: WP_044248178.1 or WP_081864805.1

34. H2O transport via diffusion (extracellular to periplasm) (H2Otex)
   H2O [extracellular space] ⇌ H2O [periplasm]
   Genes: WP_044234965.1 or WP_044244649.1 or WP_044248178.1 or WP_081864805.1 (can also be spontaneous)

35. H2s transport via diffusion (extracellular to periplasm) (H2Stex)
   Hydrogen sulfide [extracellular space] ⇌ Hydrogen sulfide [periplasm]

36. Hydrogen transport via diffusion (extracellular to periplasm) (H2tex)
   H2 [extracellular space] ⇌ H2 [periplasm]
   Genes: WP_044248178.1 or WP_081864805.1

37. Proton transport via diffusion (extracellular to periplasm) (Htex)
   H+ [extracellular space] ⇌ H+ [periplasm]
   Genes: WP_044248178.1 or WP_081864805.1

38. Hypoxanthine transport via diffusion (extracellular to periplasm) (HYXNtex)
   Hypoxanthine [extracellular space] ⇌ Hypoxanthine [periplasm]
   Genes: WP_044248178.1 or WP_081864805.1

39. L-isoleucine transport via diffusion (extracellular to periplasm) (ILEtex)
   L-Isoleucine [extracellular space] ⇌ L-Isoleucine [periplasm]
   Genes: WP_044248178.1 or WP_081864805.1

40. IMP transport via diffusion (extracellular to periplasm) (IMPtex)
   IMP [extracellular space] ⇌ IMP [periplasm]

41. Potassium transport via diffusion (extracellular to periplasm) (Ktex)
   Potassium [extracellular space] ⇌ Potassium [periplasm]
   Genes: WP_044248178.1 or WP_081864805.1

42. L-leucine transport via diffusion (extracellular to periplasm) (LEUtex)
   L-Leucine [extracellular space] ⇌ L-Leucine [periplasm]
   Genes: WP_044248178.1 or WP_081864805.1

43. D-Malate transport via diffusion (extracellular to periplasm) (MALDtex)
   D-Malate [extracellular space] ⇌ D-Malate [periplasm]

44. Malate transport via diffusion (extracellular to periplasm) (MALtex)
   L-Malate [extracellular space] ⇌ L-Malate [periplasm]

45. Methanol transport via diffusion (extracellular to periplasm) (MEOHtex)
   Methanol [extracellular space] ⇌ Methanol [periplasm]
   Genes: WP_044248178.1 or WP_081864805.1

46. Magnesium (Mg+2) transport via diffusion (extracellular to periplasm) (MG2tex)
   Magnesium [extracellular space] ⇌ Magnesium [periplasm]
   Genes: WP_044248178.1 or WP_081864805.1

47. Manganese (Mn+2) transport via diffusion (extracellular to periplasm) (MNtex)
   Mn2+ [extracellular space] ⇌ Mn2+ [periplasm]
   Genes: WP_044248178.1 or WP_081864805.1

48. Sodium transport via diffusion (extracellular to periplasm) (NAtex)
   Sodium [extracellular space] ⇌ Sodium [periplasm]
   Genes: WP_044248178.1 or WP_081864805.1

49. Ammonia transport via diffusion (extracellular to periplasm) (NH4tex)
   Ammonium [extracellular space] ⇌ Ammonium [periplasm]
   Genes: WP_044248178.1 or WP_081864805.1 (can also be spontaneous)

50. Nickel transport via diffusion (extracellular to periplasm) (NI2tex)
   Nickel [extracellular space] ⇌ Nickel [periplasm]
   Genes: WP_044248178.1 or WP_081864805.1

51. Nitrite transport via diffusion (extracellular to periplasm) (NO2tex)
   Nitrite [extracellular space] ⇌ Nitrite [periplasm]
   Genes: WP_044248178.1 or WP_081864805.1

52. Nitrate transport via diffusion (extracellular to periplasm) (NO3tex)
   Nitrate [extracellular space] ⇌ Nitrate [periplasm]
   Genes: WP_044248178.1 or WP_081864805.1

53. Oxaloacetate transport via diffusion extracellular to periplasm (OAAtex), EC 5.3.2.2
   Oxaloacetate [extracellular space] ⇌ Oxaloacetate [periplasm]

54. Octanoate transport via diffusion (extracellular to periplasm) (OCTAtex)
   Octanoate (n-C8:0) [extracellular space] ⇌ Octanoate (n-C8:0) [periplasm]

55. Orotate transport via diffusion (extracellular to periplasm) (OROTtex)
   Orotate [extracellular space] ⇌ Orotate [periplasm]

56. Phosphate transport via diffusion (extracellular to periplasm) (PItex)
   Phosphate [extracellular space] ⇌ Phosphate [periplasm]
   Genes: WP_044248178.1 or WP_081864805.1

57. Propionate transport via diffusion (PPAtex)
   Propionate (n-C3:0) [extracellular space] ⇌ Propionate (n-C3:0) [periplasm]
   Genes: WP_044248178.1 or WP_081864805.1

58. Putrescine transport via diffusion (extracellular to periplasm) (PTRCtex)
   Putrescine [extracellular space] ⇌ Putrescine [periplasm]

59. Pyruvate transport via diffusion (extracellular to periplasm) (PYRtex)
   Pyruvate [extracellular space] ⇌ Pyruvate [periplasm]
   Genes: WP_044248178.1 or WP_081864805.1

60. Sulfite transport via diffusion (extracellular to periplasm) (SO3tex)
   Sulfite [extracellular space] ⇌ Sulfite [periplasm]
   Genes: WP_044248178.1 or WP_081864805.1

61. Sulfate transport via diffusion (extracellular to periplasm) (SO4tex)
   Sulfate [extracellular space] ⇌ Sulfate [periplasm]
   Genes: WP_044248178.1 or WP_081864805.1

62. D-tartrate transport via diffusion (extracellular to periplasm) (TARTRDtex)
   D-tartrate [extracellular space] ⇌ D-tartrate [periplasm]

63. Taurine transport via diffusion (extracellular to periplasm) (TAURtex)
   Taurine [extracellular space] ⇌ Taurine [periplasm]
   Genes: WP_044248178.1 or WP_081864805.1

64. L-tryptophan transport via diffusion (extracellular to periplasm) (TRPtex)
   L-Tryptophan [extracellular space] ⇌ L-Tryptophan [periplasm]

65. Thiosulfate transport via diffusion (extracellular to periplasm) (TSULtex)
   Thiosulfate [extracellular space] ⇌ Thiosulfate [periplasm]
   Genes: WP_044248178.1 or WP_081864805.1

66. UDPglucose transport via diffusion (extracellular to periplasm) (UDPGtex)
   UDPglucose [extracellular space] ⇌ UDPglucose [periplasm]

67. L-valine transport via diffusion (extracellular to periplasm) (VALtex)
   L-Valine [extracellular space] ⇌ L-Valine [periplasm]
   Genes: WP_044248178.1 or WP_081864805.1

68. XMP transport via diffusion (extracellular to periplasm) (XMPtex)
   Xanthosine 5'-phosphate [extracellular space] ⇌ Xanthosine 5'-phosphate [periplasm]

69. Xanthosine transport via diffusion (extracellular to periplasm) (XTSNtex)
   Xanthosine [extracellular space] ⇌ Xanthosine [periplasm]

70. Zinc (Zn+2) transport via diffusion (extracellular to periplasm) (Zn2tex)
   Zinc [extracellular space] ⇌ Zinc [periplasm]
   Genes: WP_044248178.1 or WP_081864805.1

Genes: WP_044248178.1, WP_081864805.1, WP_081865863.1, WP_044234965.1, WP_044244649.1